Organism: Schaedlerella arabinosiphila. Proteins placed by automatic annotation (unreviewed entries).

Sub-pathway: 7,8-dihydroneopterin triphosphate from GTP
Step 1 of 1: GTP cyclohydrolase I (EC 3.5.4.16). Genes: folE (EBB54_10510, N2AI08)
  GTP + H2O = 7,8-dihydroneopterin 3'-triphosphate + formate + H(+) [RHEA:17473]

Pathway: 7,8-dihydroneopterin triphosphate biosynthesis (cofactor biosynthesis) in Schaedlerella arabinosiphila.
